Organism: Thermonema lapsum. Proteins placed by automatic annotation (unreviewed entries).

Sub-pathway: XMP from IMP
Step 1 of 1: IMP dehydrogenase (EC 1.1.1.205). Genes: guaB (FHS56_001873, A0A846MSQ6)
  IMP + NAD(+) + H2O = XMP + NADH + H(+) [RHEA:11708]

Pathway: XMP biosynthesis via de novo pathway (purine metabolism) in Thermonema lapsum.
